Organism: Oryza brachyantha
Source: MapMan bin assignment (PLAZA 5.0)

Catalytic subunit (2):
OB02G25740 OB04G17750

Regulatory subunit (2):
OB0054G10070, OB11G16900

MapMan bin: Amino acid metabolism > biosynthesis > aspartate family > aspartate-derived amino acids > isoleucine > acetolactate synthase complex
Identifier: 4.1.2.2.8.3
Parent bin: Amino acid metabolism > biosynthesis > aspartate family > aspartate-derived amino acids > isoleucine
Child terms with annotated genes: Amino acid metabolism > biosynthesis > aspartate family > aspartate-derived amino acids > isoleucine > acetolactate synthase complex > catalytic subunit (2); Amino acid metabolism > biosynthesis > aspartate family > aspartate-derived amino acids > isoleucine > acetolactate synthase complex > regulatory subunit (2)
